Organism: Nesterenkonia natronophila. Proteins placed by automatic annotation (unreviewed entries).

Sub-pathway: D-ribose 5-phosphate from beta-D-ribopyranose
Step 2 of 2: ribokinase (EC 2.7.1.15). Genes: rbsK (D3250_02310, A0A3A4F873)
  D-ribose + ATP = D-ribose 5-phosphate + ADP + H(+) [RHEA:13697]

Pathway: D-ribose degradation (carbohydrate metabolism) in Nesterenkonia natronophila.
